Naphthalene degradation - Hydrogenimonas cancrithermarum
KEGG pathway hcj00626
Organism: Hydrogenimonas cancrithermarum (Prokaryotes > Bacteria > Campylobacterota > Hydrogenimonas)
Genes are placed on KEGG's reference pathway by orthology. The organism may not use every step.
Class: Metabolism > Xenobiotics biodegradation and metabolism

## Reactions
- 1-Hydroxymethylnaphthalene => 1-Naphthaldehyde. 1-Hydroxymethylnaphthalene + NAD+ <=> 1-Naphthaldehyde + NADH + H+ (R06917, EC 1.1.1.1). Catalysed by alcohol dehydrogenase: adh2 (HCR_14920).
- (2-Naphthyl)methanol => 2-Naphthaldehyde. (2-Naphthyl)methanol + NAD+ <=> 2-Naphthaldehyde + NADH + H+ (R06927, EC 1.1.1.1). Catalysed by alcohol dehydrogenase: adh2.
